Sulfur metabolism - Herbiconiux sp. L3-i23
KEGG pathway heh00920
Organism: Herbiconiux sp. L3-i23 (Prokaryotes > Bacteria > Actinomycetota > Herbiconiux)
Projected from a reference pathway through KEGG orthologs, so not all of it need apply to this organism.
Class: Metabolism > Energy metabolism

Cysteine biosynthesis, serine => cysteine (module M00021, complete in this genome)
(1) L-Serine => O-Acetyl-L-serine. L-Serine + Acetyl-CoA <=> O-Acetyl-L-serine + CoA (R00586, EC 2.3.1.30). Catalysed by serine O-acetyltransferase: L3i23_11330.
(2) O-Acetyl-L-serine + Hydrogen sulfide => L-Cysteine. O-Acetyl-L-serine + Hydrogen sulfide <=> L-Cysteine + Acetate (R00897, EC 2.5.1.47). Catalysed by cysteine synthase: L3i23_11320.

Further reactions
  O-Succinyl-L-homoserine + Hydrogen sulfide => Succinate + L-Homocysteine. O-Succinyl-L-homoserine + Hydrogen sulfide <=> L-Homocysteine + Succinate (R01288, EC 2.5.1.48). Catalysed by cystathionine gamma-synthase: metB (L3i23_02560).
  Thiosulfate => Sulfite. Thiosulfate + Cyanide ion <=> Sulfite + Thiocyanate (R01931, EC 2.8.1.1). Catalysed by thiosulfate/3-mercaptopyruvate sulfurtransferase: sseA (L3i23_16110).
  L-Homoserine => O-Succinyl-L-homoserine. Succinyl-CoA + L-Homoserine <=> CoA + O-Succinyl-L-homoserine (R01777, EC 2.3.1.46). Catalysed by homoserine O-acetyltransferase/O-succinyltransferase: metX (L3i23_20680).
  Alkanesulfonate => Sulfite. Alkanesulfonate + Reduced FMN + Oxygen <=> Aldehyde + FMN + Sulfite + H2O (R07210, EC 1.14.14.5). Catalysed by FMN reductase: L3i23_09430, sflA (L3i23_21740).
  Dimethyl sulfone => Methanesulfonic acid. Dimethyl sulfone + 2 Reduced FMN + 2 Oxygen <=> Methanesulfonic acid + Formaldehyde + 2 FMN + 2 H2O (R10203, EC 1.14.14.35). Catalysed by dimethylsulfone monooxygenase: L3i23_19080.
  Methanesulfonic acid => Sulfite. Methanesulfonic acid + Reduced FMN + Oxygen <=> FMN + Sulfite + H2O + Formaldehyde (R10206, EC 1.14.14.34, 1.14.14.5). Catalysed by FMN reductase: L3i23_09430, sflA.

Modules complete in this genome
  Cysteine biosynthesis, serine => cysteine (M00021)
